Pentose phosphate pathway in Actinocatenispora rupis

Class: Carbohydrate degradation. Proteins placed by automatic annotation (unreviewed entries).

Sub-pathway: D-glyceraldehyde 3-phosphate and beta-D-fructose 6-phosphate from D-ribose 5-phosphate and D-xylulose 5-phosphate (non-oxidative stage)
Step 2 of 3: transaldolase (EC 2.2.1.2). Genes: tal2 (Aru02nite_02960, A0A8J3IZX8)
  D-sedoheptulose 7-phosphate + D-glyceraldehyde 3-phosphate = D-erythrose 4-phosphate + beta-D-fructose 6-phosphate [RHEA:17053]

Sub-pathway: D-ribulose 5-phosphate from D-glucose 6-phosphate (oxidative stage)
Step 1 of 3: glucose-6-phosphate dehydrogenase (NADP(+)) (EC 1.1.1.49); glucose-6-phosphate dehydrogenase [NAD(P)(+)] (EC 1.1.1.363). Genes: zwf_1 (Aru02nite_02950, A0A8J3J0S0), zwf_2 (Aru02nite_09270, A0A8J3J7Z0)
  D-glucose 6-phosphate + NADP(+) = 6-phospho-D-glucono-1,5-lactone + NADPH + H(+) [RHEA:15841]
Step 2 of 3: 6-phosphogluconolactonase (EC 3.1.1.31). Genes: pgl (Aru02nite_02930, A0A8J3NBJ0)
  6-phospho-D-glucono-1,5-lactone + H2O = 6-phospho-D-gluconate + H(+) [RHEA:12556]
Step 3 of 3: phosphogluconate dehydrogenase (NADP(+)-dependent, decarboxylating) (EC 1.1.1.44). Genes: gnd (Aru02nite_38050, A0A8J3J792)
  6-phospho-D-gluconate + NADP(+) = D-ribulose 5-phosphate + CO2 + NADPH [RHEA:10116]
